EMBL GEMs Tetrasphaera jenkinsii Ben 74: Transport, Inner Membrane
Organism: Tetrasphaera jenkinsii Ben 74
105 reactions and 49 genes.
The model file names no subsystems; reactions are grouped by the subsystem or pathway that their identifiers have in BiGG, VMH, KEGG or MetaCyc, so a group may be only a fragment of its pathway.

1. 1,2 diacylglycerol transport via flipping (periplasm to cytoplasm, n-C16:0)
   1,2-Diacyl-sn-glycerol (dihexadecanoyl, n-C16:0) [periplasm] => 1,2-Diacyl-sn-glycerol (dihexadecanoyl, n-C16:0) [cytosol]

2. 1,2 diacylglycerol transport via flipping (periplasm to cytoplasm, n-C18:1)
   1,2-Diacyl-sn-glycerol (dioctadec-11-enoyl, n-C18:1) [periplasm] => 1,2-Diacyl-sn-glycerol (dioctadec-11-enoyl, n-C18:1) [cytosol]

3. 2-Acyl-sn-glycero-3-phosphatidate (n-C16:1) transporter via facilitated diffusion (periplasm)
   2-hexadec-9-enoyl-sn-glycerol 3-phosphate [periplasm] => 2-hexadec-9-enoyl-sn-glycerol 3-phosphate [cytosol]

4. 2-Acyl-sn-glycero-3-phosphoethanolamine (n-C12:0) transporter via facilitated diffusion (periplasm)
   2-Acyl-sn-glycero-3-phosphoethanolamine (n-C12:0) [periplasm] => 2-Acyl-sn-glycero-3-phosphoethanolamine (n-C12:0) [cytosol]

5. 2-Acyl-sn-glycero-3-phosphoethanolamine (n-C14:0) transporter via facilitated diffusion (periplasm)
   2-Acyl-sn-glycero-3-phosphoethanolamine (n-C14:0) [periplasm] => 2-Acyl-sn-glycero-3-phosphoethanolamine (n-C14:0) [cytosol]

6. 2-Acyl-sn-glycero-3-phosphoethanolamine (n-C14:1) transporter via facilitated diffusion (periplasm)
   2-Acyl-sn-glycero-3-phosphoethanolamine (n-C14:1) [periplasm] => 2-Acyl-sn-glycero-3-phosphoethanolamine (n-C14:1) [cytosol]

7. 2-Acyl-sn-glycero-3-phosphoethanolamine (n-C16:0) transporter via facilitated diffusion (periplasm)
   2-Acyl-sn-glycero-3-phosphoethanolamine (n-C16:0) [periplasm] => 2-Acyl-sn-glycero-3-phosphoethanolamine (n-C16:0) [cytosol]

8. 2-Acyl-sn-glycero-3-phosphoethanolamine (n-C16:1) transporter via facilitated diffusion (periplasm)
   2-Acyl-sn-glycero-3-phosphoethanolamine (n-C16:1) [periplasm] => 2-Acyl-sn-glycero-3-phosphoethanolamine (n-C16:1) [cytosol]

9. 2-Acyl-sn-glycero-3-phosphoethanolamine (n-C18:0) transporter via facilitated diffusion (periplasm)
   2-Acyl-sn-glycero-3-phosphoethanolamine (n-C18:0) [periplasm] => 2-Acyl-sn-glycero-3-phosphoethanolamine (n-C18:0) [cytosol]

10. 2-Acyl-sn-glycero-3-phosphoethanolamine (n-C18:1) transporter via facilitated diffusion (periplasm)
   2-Acyl-sn-glycero-3-phosphoethanolamine (n-C18:1) [periplasm] => 2-Acyl-sn-glycero-3-phosphoethanolamine (n-C18:1) [cytosol]

11. 2-Acyl-sn-glycero-3-phosphoglycerol (n-C12:0) transporter via facilitated diffusion (periplasm)
   2-Acyl-sn-glycero-3-phosphoglycerol (n-C12:0) [periplasm] => 2-Acyl-sn-glycero-3-phosphoglycerol (n-C12:0) [cytosol]

12. 2-Acyl-sn-glycero-3-phosphoglycerol (n-C14:0) transporter via facilitated diffusion (periplasm)
   2-Acyl-sn-glycero-3-phosphoglycerol (n-C14:0) [periplasm] => 2-Acyl-sn-glycero-3-phosphoglycerol (n-C14:0) [cytosol]

13. 2-Acyl-sn-glycero-3-phosphoglycerol (n-C14:1) transporter via facilitated diffusion (periplasm)
   2-Acyl-sn-glycero-3-phosphoglycerol (n-C14:1) [periplasm] => 2-Acyl-sn-glycero-3-phosphoglycerol (n-C14:1) [cytosol]

14. 2-Acyl-sn-glycero-3-phosphoglycerol (n-C16:0) transporter via facilitated diffusion (periplasm)
   2-Acyl-sn-glycero-3-phosphoglycerol (n-C16:0) [periplasm] => 2-Acyl-sn-glycero-3-phosphoglycerol (n-C16:0) [cytosol]

15. 2-Acyl-sn-glycero-3-phosphoglycerol (n-C16:1) transporter via facilitated diffusion (periplasm)
   2-Acyl-sn-glycero-3-phosphoglycerol (n-C16:1) [periplasm] => 2-Acyl-sn-glycero-3-phosphoglycerol (n-C16:1) [cytosol]

16. 2-Acyl-sn-glycero-3-phosphoglycerol (n-C18:0) transporter via facilitated diffusion (periplasm)
   2-Acyl-sn-glycero-3-phosphoglycerol (n-C18:0) [periplasm] => 2-Acyl-sn-glycero-3-phosphoglycerol (n-C18:0) [cytosol]

17. 2-Acyl-sn-glycero-3-phosphoglycerol (n-C18:1) transporter via facilitated diffusion (periplasm)
   2-Acyl-sn-glycero-3-phosphoglycerol (n-C18:1) [periplasm] => 2-Acyl-sn-glycero-3-phosphoglycerol (n-C18:1) [cytosol]

18. H+/Isovalerate symport (periplasm)
   H+ [periplasm] + 3-Methylbutanoic acid [periplasm] => H+ [cytosol] + 3-Methylbutanoic acid [cytosol]
   Genes: WP_048546656.1

19. Na+/Isovalerate symport (periplasm)
   Sodium [periplasm] + 3-Methylbutanoic acid [periplasm] => Sodium [cytosol] + 3-Methylbutanoic acid [cytosol]
   Genes: WP_048546656.1

20. 4 hydroxyphenylacetate transport in via proton symport periplasm
   H+ [periplasm] + 4-Hydroxyphenylacetate [periplasm] => H+ [cytosol] + 4-Hydroxyphenylacetate [cytosol]
   Genes: WP_048545453.1

21. 5-Dehydro-D-gluconate transport via proton symport, reversible (periplasm)
   5-Dehydro-D-gluconate [periplasm] + H+ [periplasm] <=> 5-Dehydro-D-gluconate [cytosol] + H+ [cytosol]
   Genes: WP_048543695.1

22. Acetate reversible transport via proton symport (periplasm)
   Acetate [periplasm] + H+ [periplasm] <=> Acetate [cytosol] + H+ [cytosol]
   Genes: WP_048546656.1

23. Na+/Acetate symport (periplasm)
   Acetate [periplasm] + Sodium [periplasm] <=> Acetate [cytosol] + Sodium [cytosol]
   Genes: WP_048546651.1 or WP_048546656.1

24. Adenine transport via proton symport (reversible) (periplasm)
   Adenine [periplasm] + H+ [periplasm] <=> Adenine [cytosol] + H+ [cytosol]
   Genes: WP_048546612.1

25. D-alanyl-D-alanine (DalaDala) transport via ABC system (periplasm)
   ATP [cytosol] + H2O [cytosol] + D-Alanyl-D-alanine [periplasm] => ADP [cytosol] + D-Alanyl-D-alanine [cytosol] + H+ [cytosol] + Phosphate [cytosol]
   Genes: (WP_048544373.1 and WP_048544520.1 and WP_048544523.1 and WP_048544525.1 and WP_084733535.1) or (WP_048544520.1 and WP_048544523.1 and WP_048544525.1 and WP_048548849.1 and WP_084733535.1)

26. L-arabinose transport via proton antiport (periplasm)
   L-Arabinose [cytosol] + H+ [periplasm] => H+ [cytosol] + L-Arabinose [periplasm]
   Genes: WP_048548286.1 or WP_084733515.1

27. L-asparagine reversible transport via proton symport (periplasm)
   L-Asparagine [periplasm] + H+ [periplasm] <=> L-Asparagine [cytosol] + H+ [cytosol]
   Genes: WP_048548252.1

28. Arsenite transporter via sodium antiport (periplasm)
   Arsenite [cytosol] + Sodium [periplasm] => Sodium [cytosol] + Arsenite [periplasm]
   Genes: WP_048546075.1

29. Arsenite efflux via ATP hydrolysis (periplasm), EC 3.6.3.16
   Arsenite [cytosol] + ATP [cytosol] + H2O [cytosol] => ADP [cytosol] + H+ [cytosol] + Phosphate [cytosol] + Arsenite [periplasm]
   Genes: WP_048547942.1

30. Butyrate transport via proton symport, reversible (periplasm)
   Butyrate (n-C4:0) [periplasm] + H+ [periplasm] <=> Butyrate (n-C4:0) [cytosol] + H+ [cytosol]
   Genes: WP_048546656.1

31. Butyrate transport via sodium symport (periplasm)
   Butyrate (n-C4:0) [periplasm] + Sodium [periplasm] => Butyrate (n-C4:0) [cytosol] + Sodium [cytosol]
   Genes: WP_048546656.1

32. L-Cysteinylglycine (Cys-Gly) transport via ABC system (periplasm)
   ATP [cytosol] + H2O [cytosol] + Cys-Gly [periplasm] => ADP [cytosol] + Cys-Gly [cytosol] + H+ [cytosol] + Phosphate [cytosol]
   Genes: (WP_048544373.1 and WP_048544520.1 and WP_048544523.1 and WP_048544525.1 and WP_084733535.1) or (WP_048544520.1 and WP_048544523.1 and WP_048544525.1 and WP_048548849.1 and WP_084733535.1)

33. CO2 transporter via diffusion (periplasm)
   CO2 [periplasm] <=> CO2 [cytosol]
   Genes: none (spontaneous)

34. Copper transport via ABC system (periplasm), EC 3.6.3.4
   ATP [cytosol] + H2O [cytosol] + Cu2+ [periplasm] => ADP [cytosol] + Cu2+ [cytosol] + H+ [cytosol] + Phosphate [cytosol]
   Genes: WP_048545624.1 and WP_048545627.1 and WP_048547419.1

35. Cytidine transport in via proton symport (periplasm)
   Cytidine [periplasm] + H+ [periplasm] <=> Cytidine [cytosol] + H+ [cytosol]

36. D-lactate transport via proton symport (periplasm)
   H+ [periplasm] + D-Lactate [periplasm] <=> H+ [cytosol] + D-Lactate [cytosol]
   Genes: WP_048546533.1

37. Ethanol reversible transport via diffusion (periplasm)
   Ethanol [periplasm] <=> Ethanol [cytosol]
   Genes: none (spontaneous)

38. Fatty-acid--CoA ligase (isobutanoate transport via vectoral Co-A coupling)
   ATP [cytosol] + CoA [cytosol] + H+ [periplasm] + Isobutyrate [periplasm] => AMP [cytosol] + H+ [cytosol] + Diphosphate [cytosol] + Isobutyryl-CoA [cytosol]

39. Iron (II) transport via ABC system (GTP) (periplasm)
   GTP [cytosol] + H2O [cytosol] + Fe2+ [periplasm] => Fe2+ [cytosol] + GDP [cytosol] + H+ [cytosol] + Phosphate [cytosol]
   Genes: WP_048548004.1

40. Iron (III) transport via ABC system (GTP) (periplasm)
   GTP [cytosol] + H2O [cytosol] + Fe3+ [periplasm] => Fe3+ [cytosol] + GDP [cytosol] + H+ [cytosol] + Phosphate [cytosol]
   Genes: WP_048548004.1

41. L-fucose transport via proton symport (periplasm)
   L-Fucose [periplasm] + H+ [periplasm] <=> L-Fucose [cytosol] + H+ [cytosol]
   Genes: WP_048544579.1

42. D-gluconate transport via proton symport, reversible (periplasm)
   D-Gluconate [periplasm] + H+ [periplasm] <=> D-Gluconate [cytosol] + H+ [cytosol]
   Genes: WP_048543695.1

43. L-glutamate transport via proton symport, reversible (periplasm)
   L-Glutamate [periplasm] + H+ [periplasm] <=> L-Glutamate [cytosol] + H+ [cytosol]

44. Glycolate transport via proton symport, reversible (periplasm)
   Glycolate [periplasm] + H+ [periplasm] <=> Glycolate [cytosol] + H+ [cytosol]
   Genes: WP_048546533.1

45. Glycolate transport via sodium symport (periplasm)
   Glycolate [periplasm] + Sodium [periplasm] => Glycolate [cytosol] + Sodium [cytosol]
   Genes: WP_048546651.1

46. Glycerol transport via channel (periplasm)
   Glycerol [cytosol] <=> Glycerol [periplasm]
   Genes: none (spontaneous)

47. Glutathione export via ABC system (cytoplasm to periplasm)
   ATP [cytosol] + Reduced glutathione [cytosol] + H2O [cytosol] => ADP [cytosol] + H+ [cytosol] + Phosphate [cytosol] + Reduced glutathione [periplasm]
   Genes: WP_048546349.1

48. H2O transport via diffusion (periplasm)
   H2O [periplasm] <=> H2O [cytosol]
   Genes: WP_048546323.1 (can also be spontaneous)

49. Hexanoate transport via proton symport, reversible (periplasm)
   H+ [periplasm] + Hexanoate (n-C6:0) [periplasm] <=> H+ [cytosol] + Hexanoate (n-C6:0) [cytosol]

50. L-histidine transport via ABC system (periplasm), EC 3.6.3.21
   ATP [cytosol] + H2O [cytosol] + L-Histidine [periplasm] => ADP [cytosol] + H+ [cytosol] + L-Histidine [cytosol] + Phosphate [cytosol]
   Genes: WP_048545556.1 and WP_053079853.1

51. L-idonate transport via proton symport, reversible (periplasm), EC 3.6.3
   H+ [periplasm] + L-Idonate [periplasm] <=> H+ [cytosol] + L-Idonate [cytosol]
   Genes: WP_048543695.1

52. Inosine transport in via proton symport (periplasm)
   H+ [periplasm] + Inosine [periplasm] <=> H+ [cytosol] + Inosine [cytosol]

53. Lactose transport via proton aniport (periplasm)
   Lactose [cytosol] + H+ [periplasm] => H+ [cytosol] + Lactose [periplasm]
   Genes: WP_048548286.1 or WP_084733515.1

54. L-lactate reversible transport via proton symport (periplasm)
   H+ [periplasm] + L-Lactate [periplasm] <=> H+ [cytosol] + L-Lactate [cytosol]
   Genes: WP_048546533.1

55. Methanol reversible transport via diffusion (periplasm)
   Methanol [periplasm] <=> Methanol [cytosol]
   Genes: none (spontaneous)

56. Methanesulfonate transport via ABC system (periplasm)
   ATP [cytosol] + H2O [cytosol] + Methanesulfonate [periplasm] => ADP [cytosol] + H+ [cytosol] + Methanesulfonate [cytosol] + Phosphate [cytosol]
   Genes: WP_048546164.1 and WP_048546165.1 and WP_084733944.1

57. Nitrate transport in via proton symport (periplasm)
   H+ [periplasm] + Nitrate [periplasm] => H+ [cytosol] + Nitrate [cytosol]
   Genes: WP_084733991.1

58. Oxalate:Formate antiporter (periplasm)
   Formate [cytosol] + Oxalate [periplasm] <=> Oxalate [cytosol] + Formate [periplasm]

59. Phosphatidate transport via ABC system (n-C16:1, periplasm)
   ATP [cytosol] + H2O [cytosol] + 1,2-dihexadec-9-enoyl-sn-glycerol 3-phosphate [cytosol] => ADP [cytosol] + H+ [cytosol] + Phosphate [cytosol] + 1,2-dihexadec-9-enoyl-sn-glycerol 3-phosphate [periplasm]
   Genes: WP_048546349.1 or WP_048548486.1

60. Phosphatidate transport via ABC system (n-C18:1, periplasm)
   ATP [cytosol] + H2O [cytosol] + 1,2-dioctadec-11-enoyl-sn-glycerol 3-phosphate [cytosol] => ADP [cytosol] + H+ [cytosol] + Phosphate [cytosol] + 1,2-dioctadec-11-enoyl-sn-glycerol 3-phosphate [periplasm]
   Genes: WP_048546349.1 or WP_048548486.1

61. Phosphatidylethanolamine transport via ABC system (n-C12:0, periplasm)
   ATP [cytosol] + H2O [cytosol] + Phosphatidylethanolamine (didodecanoyl, n-C12:0) [cytosol] => ADP [cytosol] + H+ [cytosol] + Phosphate [cytosol] + Phosphatidylethanolamine (didodecanoyl, n-C12:0) [periplasm]
   Genes: WP_048546349.1 or WP_048548486.1

62. Phosphatidylethanolamine transport via ABC system (n-C14:0, periplasm)
   ATP [cytosol] + H2O [cytosol] + Phosphatidylethanolamine (ditetradecanoyl, n-C14:0) [cytosol] => ADP [cytosol] + H+ [cytosol] + Phosphate [cytosol] + Phosphatidylethanolamine (ditetradecanoyl, n-C14:0) [periplasm]
   Genes: WP_048546349.1 or WP_048548486.1

63. Phosphatidylethanolamine transport via ABC system (n-C14:1, periplasm)
   ATP [cytosol] + H2O [cytosol] + Phosphatidylethanolamine (ditetradec-7-enoyl, n-C14:1) [cytosol] => ADP [cytosol] + H+ [cytosol] + Phosphate [cytosol] + Phosphatidylethanolamine (ditetradec-7-enoyl, n-C14:1) [periplasm]
   Genes: WP_048546349.1 or WP_048548486.1

64. Phosphatidylethanolamine transport via ABC system (n-C16:0, periplasm)
   ATP [cytosol] + H2O [cytosol] + Phosphatidylethanolamine (dihexadecanoyl, n-C16:0) [cytosol] => ADP [cytosol] + H+ [cytosol] + Phosphate [cytosol] + Phosphatidylethanolamine (dihexadecanoyl, n-C16:0) [periplasm]
   Genes: WP_048546349.1 or WP_048548486.1

65. Phosphatidylethanolamine transport via ABC system (n-C16:1, periplasm)
   ATP [cytosol] + H2O [cytosol] + Phosphatidylethanolamine (dihexadec-9enoyl, n-C16:1) [cytosol] => ADP [cytosol] + H+ [cytosol] + Phosphate [cytosol] + Phosphatidylethanolamine (dihexadec-9enoyl, n-C16:1) [periplasm]
   Genes: WP_048546349.1 or WP_048548486.1

66. Phosphatidylethanolamine transport via ABC system (n-C18:0, periplasm)
   ATP [cytosol] + H2O [cytosol] + Phosphatidylethanolamine (dioctadecanoyl, n-C18:0) [cytosol] => ADP [cytosol] + H+ [cytosol] + Phosphate [cytosol] + Phosphatidylethanolamine (dioctadecanoyl, n-C18:0) [periplasm]
   Genes: WP_048546349.1 or WP_048548486.1

67. Phosphatidylethanolamine transport via ABC system (n-C18:1, periplasm)
   ATP [cytosol] + H2O [cytosol] + Phosphatidylethanolamine (dioctadec-11-enoyl, n-C18:1) [cytosol] => ADP [cytosol] + H+ [cytosol] + Phosphate [cytosol] + Phosphatidylethanolamine (dioctadec-11-enoyl, n-C18:1) [periplasm]
   Genes: WP_048546349.1 or WP_048548486.1

68. Phosphatidylglycerol transport via ABC system (n-C12:0, periplasm)
   ATP [cytosol] + H2O [cytosol] + Phosphatidylglycerol (didodecanoyl, n-C12:0) [cytosol] => ADP [cytosol] + H+ [cytosol] + Phosphate [cytosol] + Phosphatidylglycerol (didodecanoyl, n-C12:0) [periplasm]
   Genes: WP_048546349.1 or WP_048548486.1

69. Phosphatidylglycerol transport via ABC system (n-C14:0, periplasm)
   ATP [cytosol] + H2O [cytosol] + Phosphatidylglycerol (ditetradecanoyl, n-C14:0) [cytosol] => ADP [cytosol] + H+ [cytosol] + Phosphate [cytosol] + Phosphatidylglycerol (ditetradecanoyl, n-C14:0) [periplasm]
   Genes: WP_048546349.1 or WP_048548486.1

70. Phosphatidylglycerol transport via ABC system (n-C14:1, periplasm)
   ATP [cytosol] + H2O [cytosol] + Phosphatidylglycerol (ditetradec-7-enoyl, n-C14:1) [cytosol] => ADP [cytosol] + H+ [cytosol] + Phosphate [cytosol] + Phosphatidylglycerol (ditetradec-7-enoyl, n-C14:1) [periplasm]
   Genes: WP_048546349.1 or WP_048548486.1

71. Phosphatidylglycerol transport via ABC system (n-C16:0, periplasm)
   ATP [cytosol] + H2O [cytosol] + Phosphatidylglycerol (dihexadecanoyl, n-C16:0) [cytosol] => ADP [cytosol] + H+ [cytosol] + Phosphate [cytosol] + Phosphatidylglycerol (dihexadecanoyl, n-C16:0) [periplasm]
   Genes: WP_048546349.1 or WP_048548486.1

72. Phosphatidylglycerol transport via ABC system (n-C16:1, periplasm)
   ATP [cytosol] + H2O [cytosol] + Phosphatidylglycerol (dihexadec-9-enoyl, n-C16:1) [cytosol] => ADP [cytosol] + H+ [cytosol] + Phosphate [cytosol] + Phosphatidylglycerol (dihexadec-9-enoyl, n-C16:1) [periplasm]
   Genes: WP_048546349.1 or WP_048548486.1

73. Phosphatidylglycerol transport via ABC system (n-C18:0, periplasm)
   ATP [cytosol] + H2O [cytosol] + Phosphatidylglycerol (dioctadecanoyl, n-C18:0) [cytosol] => ADP [cytosol] + H+ [cytosol] + Phosphate [cytosol] + Phosphatidylglycerol (dioctadecanoyl, n-C18:0) [periplasm]
   Genes: WP_048546349.1 or WP_048548486.1

74. Phosphatidylglycerol transport via ABC system (n-C18:1, periplasm)
   ATP [cytosol] + H2O [cytosol] + Phosphatidylglycerol (dioctadec-11-enoyl, n-C18:1) [cytosol] => ADP [cytosol] + H+ [cytosol] + Phosphate [cytosol] + Phosphatidylglycerol (dioctadec-11-enoyl, n-C18:1) [periplasm]
   Genes: WP_048546349.1 or WP_048548486.1

75. Phosphatidylglycerophosphate transport via ABC system (n-C16:0, periplasm)
   ATP [cytosol] + H2O [cytosol] + Phosphatidylglycerophosphate (dihexadecanoyl, n-C16:0) [cytosol] => ADP [cytosol] + H+ [cytosol] + Phosphate [cytosol] + Phosphatidylglycerophosphate (dihexadecanoyl, n-C16:0) [periplasm]
   Genes: WP_048546349.1 or WP_048548486.1

76. Protoheme transport via ABC system (periplasm), EC 3.6.3.41
   ATP [cytosol] + H2O [cytosol] + Protoheme [cytosol] => ADP [cytosol] + H+ [cytosol] + Phosphate [cytosol] + Protoheme [periplasm]

77. Inorganic diphosphatase (one proton translocation) (periplasm), EC 3.6.1.1
   H2O [cytosol] + Diphosphate [cytosol] => 2 Phosphate [cytosol] + H+ [periplasm]
   Genes: WP_084733829.1

78. H+/Propionate symporter (periplasm)
   H+ [periplasm] + Propionate (n-C3:0) [periplasm] => H+ [cytosol] + Propionate (n-C3:0) [cytosol]
   Genes: WP_048546656.1

79. Na+/Propionate symporter (periplasm)
   Sodium [periplasm] + Propionate (n-C3:0) [periplasm] => Sodium [cytosol] + Propionate (n-C3:0) [cytosol]
   Genes: WP_048546656.1

80. L-Prolinylglycine (Pro-Gly) transport via ABC system (periplasm)
   ATP [cytosol] + H2O [cytosol] + L-Prolinylglycine [periplasm] => ADP [cytosol] + H+ [cytosol] + Phosphate [cytosol] + L-Prolinylglycine [cytosol]
   Genes: (WP_048544373.1 and WP_048544520.1 and WP_048544523.1 and WP_048544525.1 and WP_084733535.1) or (WP_048544520.1 and WP_048544523.1 and WP_048544525.1 and WP_048548849.1 and WP_084733535.1)

81. Putrescine transport via ABC system (periplasm), EC 3.6.3.31
   ATP [cytosol] + H2O [cytosol] + Putrescine [periplasm] => ADP [cytosol] + H+ [cytosol] + Phosphate [cytosol] + Putrescine [cytosol]
   Genes: (WP_048544877.1 and WP_048544880.1 and WP_048549133.1 and WP_084733572.1) or (WP_048544877.1 and WP_048544880.1 and WP_084733572.1 and WP_084733908.1)

82. Putrescine transport in via proton symport
   H+ [periplasm] + Putrescine [periplasm] => H+ [cytosol] + Putrescine [cytosol]
   Genes: WP_053079865.1

83. Pyridoxamine import
   Pyridoxamine [periplasm] => Pyridoxamine [cytosol]

84. Pyruvate reversible transport via proton symport (periplasm)
   H+ [periplasm] + Pyruvate [periplasm] <=> H+ [cytosol] + Pyruvate [cytosol]
   Genes: WP_048546656.1

85. Pyruvate transport via sodium symport
   Sodium [periplasm] + Pyruvate [periplasm] => Sodium [cytosol] + Pyruvate [cytosol]
   Genes: WP_048546656.1

86. D-ribose transport via ABC system (periplasm), EC 3.6.3.17
   ATP [cytosol] + H2O [cytosol] + D-Ribose [periplasm] => ADP [cytosol] + H+ [cytosol] + Phosphate [cytosol] + D-Ribose [cytosol]
   Genes: WP_048544597.1

87. Salmochelin S4 transport via ABC system periplasm
   ATP [cytosol] + H2O [cytosol] + Salmochelin-S4 [cytosol] => ADP [cytosol] + H+ [cytosol] + Phosphate [cytosol] + Salmochelin-S4 [periplasm]
   Genes: WP_048544973.1

88. D Tartrate facilitated transport periplasm
   D-tartrate [periplasm] <=> D-tartrate [cytosol]

89. Taurine transport via ABC system (periplasm), EC 3.6.3.36
   ATP [cytosol] + H2O [cytosol] + Taurine [periplasm] => ADP [cytosol] + H+ [cytosol] + Phosphate [cytosol] + Taurine [cytosol]
   Genes: WP_048546164.1 and WP_048546165.1 and WP_084733944.1

90. Thymidine transport in via proton symport (periplasm)
   H+ [periplasm] + Thymidine [periplasm] <=> H+ [cytosol] + Thymidine [cytosol]

91. Uridine transport in via proton symport (periplasm)
   H+ [periplasm] + Uridine [periplasm] <=> H+ [cytosol] + Uridine [cytosol]

92. L-arginine transport via ABC system (periplasm), EC 3.6.3.21
   ATP [cytosol] + H2O [cytosol] + L-Arginine [periplasm] => ADP [cytosol] + L-Arginine [cytosol] + H+ [cytosol] + Phosphate [cytosol]
   Genes: WP_048545556.1 and WP_053079853.1

93. L-arginine transport out via proton antiport (cytoplasm to periplasm)
   L-Arginine [cytosol] + H+ [periplasm] => H+ [cytosol] + L-Arginine [periplasm]
   Genes: WP_048547524.1

94. Arsenate reversible transport via symport (periplasm)
   H+ [periplasm] + Arsenate [periplasm] <=> Arsenate [cytosol] + H+ [cytosol]
   Genes: WP_048549086.1

95. Arsenate transporter via sodium antiport (periplasm)
   Arsenate [cytosol] + Sodium [periplasm] => Sodium [cytosol] + Arsenate [periplasm]
   Genes: WP_048546075.1

96. L-cysteine uptake via ABC system (periplasm), EC 3.6.3.21
   ATP [cytosol] + H2O [cytosol] + L-Cysteine [periplasm] => ADP [cytosol] + L-Cysteine [cytosol] + H+ [cytosol] + Phosphate [cytosol]
   Genes: WP_048545747.1 and WP_053079853.1 and WP_084733518.1

97. L-cysteine export via facilitated transport
   L-Cysteine [cytosol] => L-Cysteine [periplasm]
   Genes: WP_048544304.1

98. D-arabinose transport via proton symport (periplasm)
   H+ [periplasm] + D Arabinose [periplasm] => H+ [cytosol] + D Arabinose [cytosol]

99. D-arabinose transport via proton antiport (periplasm)
   H+ [periplasm] + D Arabinose [cytosol] => H+ [cytosol] + D Arabinose [periplasm]
   Genes: WP_048545269.1 or WP_048548286.1 or WP_084733515.1

100. L-lysine transport via ABC system (periplasm), EC 3.6.3.21
   ATP [cytosol] + H2O [cytosol] + L-Lysine [periplasm] => ADP [cytosol] + H+ [cytosol] + L-Lysine [cytosol] + Phosphate [cytosol]
   Genes: WP_048545556.1 and WP_053079853.1

101. L-lysine transport out via proton antiport (cytoplasm to periplasm)
   L-Lysine [cytosol] + H+ [periplasm] => H+ [cytosol] + L-Lysine [periplasm]
   Genes: WP_048547404.1 or WP_048547524.1

102. Melibiose transport in via symport (periplasm)
   H+ [periplasm] + Melibiose [periplasm] => H+ [cytosol] + Melibiose [cytosol]
   Genes: WP_048543465.1

103. Melibiose transport in via antiport (periplasm)
   Melibiose [cytosol] + H+ [periplasm] => H+ [cytosol] + Melibiose [periplasm]
   Genes: WP_048548286.1 or WP_084733515.1

104. L-threonine efflux transport via proton antiport (periplasm)
   L-Threonine [cytosol] + H+ [periplasm] => H+ [cytosol] + L-Threonine [periplasm]
   Genes: WP_084733731.1

105. L-threonine reversible transport via proton symport (periplasm)
   H+ [periplasm] + L-Threonine [periplasm] <=> H+ [cytosol] + L-Threonine [cytosol]